Organism: Zea mays
Source: MapMan bin assignment (MapMan store resource 537)

Genes assigned to this bin (4):
LOC732723 LOC541651 LOC541652 LOC100217179

MapMan bin: Cell division > cell cycle organisation > cell cycle control > key regulatory protein (RBR)
Identifier: 13.2.1.4
Parent bin: Cell division > cell cycle organisation > cell cycle control
